A KEGG organism pathway
Organism: Xanthomonas citri subsp. citri 306 (Prokaryotes > Bacteria > other Gammaproteobacteria > Xanthomonas)
Projected from a reference pathway through KEGG orthologs, so not all of it need apply to this organism.

[Reactions]
3-[(3aS,4S,5R,7aS)-5-Hydroxy-7a-methyl-1-oxooctahydro-1H-inden-4-yl]-3-oxopropanoyl-CoA => Acetyl-CoA + (3aS,4S,5R,7aS)-5-Hydroxy-7a-methyl-1-oxooctahydro-1H-indene-4-carboxyl-CoA. 3-[(3aS,4S,5R,7aS)-5-Hydroxy-7a-methyl-1-oxooctahydro-1H-inden-4-yl]-3-oxopropanoyl-CoA + CoA <=> (3aS,4S,5R,7aS)-5-Hydroxy-7a-methyl-1-oxooctahydro-1H-indene-4-carboxyl-CoA + Acetyl-CoA (R13479, EC 2.3.1.16). Catalysed by acetyl-CoA acyltransferase: fadA (XAC2012).
9-Carboxy-6-methyl-3,7-dioxononanoyl-CoA => Acetyl-CoA + 7-Carboxy-4-methyl-5-oxoheptanoyl-CoA. 9-Carboxy-6-methyl-3,7-dioxononanoyl-CoA + CoA <=> 7-Carboxy-4-methyl-5-oxoheptanoyl-CoA + Acetyl-CoA (R13483, EC 2.3.1.16). Catalysed by acetyl-CoA acyltransferase: fadA.
3,24-Dioxocholest-4-en-26-oyl-CoA => Propanoyl-CoA + 3-Oxochol-4-en-24-oyl-CoA. 3,24-Dioxocholest-4-en-26-oyl-CoA + CoA <=> 3-Oxochol-4-en-24-oyl-CoA + Propanoyl-CoA (R13467, EC 2.3.1.16). Catalysed by acetyl-CoA acyltransferase: fadA.
3,22-Dioxochol-4-en-24-oyl-CoA => Acetyl-CoA + 3-Oxopregnene-20-carboxyl-CoA. 3,22-Dioxochol-4-en-24-oyl-CoA + CoA <=> 3-Oxopregnene-20-carboxyl-CoA + Acetyl-CoA (R13471, EC 2.3.1.16). Catalysed by acetyl-CoA acyltransferase: fadA.

[Compounds on the reference map, across all species]
Pyruvate; Acetyl-CoA; Succinyl-CoA; Propanoyl-CoA; Cholesterol; Androstenedione; Propanal; Testosterone; Cholest-4-en-3-one; 5alpha-Androstane-3,17-dione; Dehydroepiandrosterone; 3,4-Dihydroxy-9,10-secoandrosta-1,3,5(10)-triene-9,17-dione; 3-Hydroxy-5,9,17-trioxo-4,5:9,10-disecoandrosta-1(10),2-dien-4-oate; 4-Hydroxy-2-oxohexanoic acid; Epiandrosterone; 2-Hydroxy-cis-hex-2,4-dienoate; 9alpha-Hydroxyandrosta-1,4-diene-3,17-dione; 3-Hydroxy-9,10-secoandrosta-1,3,5(10)-triene-9,17-dione; Androsta-1,4-diene-3,17-dione; 3-[(3aS,4S,7aS)-7a-Methyl-1,5-dioxo-octahydro-1H-inden-4-yl]propanoate; 5-Androstene-3,17-dione; 3-[(3aS,4S,7aS)-7a-Methyl-1,5-dioxo-octahydro-1H-inden-4-yl]propanoyl-CoA; (25R)-3-Oxocholest-4-en-26-oate; (25S)-3-Oxocholest-4-en-26-oyl-CoA; Delta4-Dafachronic acid; 3-Oxochol-4-en-24-oyl-CoA; 3-[(3aS,4S,5R,7aS)-5-Hydroxy-7a-methyl-1-oxooctahydro-1H-inden-4-yl]propanoyl-CoA; (2E)-3-[(3aS,4S,5R,7aS)-5-Hydroxy-7a-methyl-1-oxooctahydro-1H-inden-4-yl]prop-2-enoyl-CoA; 3-[(3aS,4S,5R,7aS)-5-Hydroxy-7a-methyl-1-oxooctahydro-1H-inden-4-yl]-3-hydroxypropanoyl-CoA; 3-[(3aS,4S,5R,7aS)-5-Hydroxy-7a-methyl-1-oxooctahydro-1H-inden-4-yl]-3-oxopropanoyl-CoA; (3aS,4S,5R,7aS)-5-Hydroxy-7a-methyl-1-oxooctahydro-1H-indene-4-carboxyl-CoA; (7aS)-7a-Methyl-1,5-dioxo-2,3,5,6,7,7a-hexahydro-1H-indene-4-carboxyl-CoA; 3-Oxocholest-4,24-dien-26-oyl-CoA; (25R)-3-Oxocholest-4-en-26-oyl-CoA; 24-Hydroxy-3-oxocholest-4-en-26-oyl-CoA; 3,24-Dioxocholest-4-en-26-oyl-CoA; 3-Oxochol-4,22-dien-24-oyl-CoA; (22S)-Hydroxy-3-oxochol-4-en-24-oyl-CoA; 3,22-Dioxochol-4-en-24-oyl-CoA; 3-Oxopregnene-20-carboxyl-CoA; 3-Oxo-4,17-pregnadiene-20-carboxyl-CoA; 17-Hydroxy-3-oxo-4-pregnene-20-carboxyl-CoA; (3R)-2-(2-carboxyethyl)-3-methyl-6-oxocyclohex-1-ene-1-carboxyl-CoA; 9-Carboxy-6-methyl-3,7-dioxononanoyl-CoA; 7-Carboxy-4-methyl-5-oxoheptanoyl-CoA; (2E)-7-Carboxy-4-methyl-5-oxohept-2-enoyl-CoA; 7-Carboxy-3-hydroxy-4-methyl-5-oxoheptanoyl-CoA; 7-Carboxy-4-methyl-3,5-dioxoheptanoyl-CoA; 5-Carboxy-2-methyl-3-oxopentanoyl-CoA

The pathway described above: Steroid degradation - Xanthomonas citri subsp. citri 306
KEGG pathway xac00984
Class: Metabolism > Xenobiotics biodegradation and metabolism

[Related pathways]
Glycolysis / Gluconeogenesis; Citrate cycle (TCA cycle); Propanoate metabolism
